MapMan bin: Amino acid metabolism > degradation > gamma-aminobutyrate (GABA) > gamma-hydroxybutyrate formation > bifunctional gamma-hydroxybutyrate dehydrogenase and glyoxylate reductase
Species: Panicum hallii
Database: MapMan bin assignment (PLAZA 5.0)
Identifier: 4.2.2.3.1
Parent bin: Amino acid metabolism > degradation > gamma-aminobutyrate (GABA) > gamma-hydroxybutyrate formation

Genes assigned to this bin (2):
- Pahal.1G271900
- Pahal.5G271200
